Organism: Homo sapiens
Category: Metabolite Pathway / Metabolic

Summary
hexadeca-7,10,13-trienoylcarnitine is an acylcarnitine. The general role of acylcarnitines is to transport acyl-groups, organic acids and fatty acids, from the cytoplasm into the mitochondria so that they can be broken down to produce energy. As part of this process, hexadeca-7,10,13-trienoic acid is first transported into the cell via the long-chain fatty acid transport protein 1 (FATP1). Once inside the cell it undergoes a reaction to form an acyl-CoA derivative called hexadeca-7,10,13-trienoyl-CoA. This reaction is facilitated by the long-chain fatty-acid CoA ligase 1 protein, which adds a CoA moiety to appropriate acyl groups. Many acyl-CoA groups will then further react with other zwitterionic compounds such as carnitine (to form acylcarnitines) and amino acids (to form acyl amides). The carnitine needed to form acylcarnitines inside the cell is transported into the cell by the organic cation/carnitine transporter 2. In forming an acylcarnitine derivative, hexadeca-7,10,13-trienoyl-CoA reacts with L-carnitine to form hexadeca-7,10,13-trienoylcarnitine. This reaction is catalyzed by carnitine O-palmitoyltransferase. This enzyme resides in the mitochondrial outer membrane. While this reaction takes place, the hexadeca-7,10,13-trienoylcarnitine is moved into the mitochondrial intermembrane space. Following the reaction, the newly synthesized acylcarnitine is transported into the mitochondrial matrix by a mitochondrial carnitine/acylcarnitine carrier protein found in the mitochondrial inner membrane. Once in the matrix, hexadeca-7,10,13-trienoylcarnitine can react with the carnitine O-palmitoyltransferase 2 enzyme found in the mitochondrial inner membrane to once again form hexadeca-7,10,13-trienoyl-CoA and L-carnitine. hexadeca-7,10,13-trienoyl-CoA then enters into the mitochondrial beta-oxidation pathway to form aceytl-CoA. Acetyl-CoA can go on to enter the TCA cycle, or it can react with L-carnitine to form L-acetylcarnitine in a reaction catalyzed by Carnitine O-acetyltransferase. This reaction can occur in both directions, and L-acetylcarnitine and CoA can react to form acetyl-CoA and L-carnitine in certain circumstances. Finally, acetyl-CoA in the cytosol can be catalyzed by acetyl-CoA carboxylase 1 to form malonyl-CoA, which inhibits the action of carnitine O-palmitoyltransferase 1, thereby preventing hexadeca-7,10,13-trienoylcarnitine from forming and thereby preventing it from being transported into the mitochondria.

Reactions among these elements
1. Malonyl-CoA => Acetyl-CoA + Carbon dioxide; enzyme: Malonyl-CoA decarboxylase, mitochondrial (MLYCD)
2. Acetyl-CoA + L-Carnitine <=> L-Acetylcarnitine + Coenzyme A; enzyme: Carnitine O-acetyltransferase (CRAT)
3. L-Acetylcarnitine + L-Carnitine => Acetyl-CoA + Coenzyme A; enzyme: Carnitine O-acetyltransferase (CRAT)
4. Acetyl-CoA => Malonyl-CoA; enzyme: Acetyl-CoA carboxylase 1 (ACACA)

Proteins
Carnitine O-palmitoyltransferase 1, liver isoform (CPT1A, P50416); Long-chain fatty acid transport protein 1 (SLC27A1, Q6PCB7); Mitochondrial carnitine/acylcarnitine carrier protein (SLC25A20, O43772); Long-chain-fatty-acid--CoA ligase 1 (ACSL1, P33121); Acetyl-CoA carboxylase 1 (ACACA, Q13085); Malonyl-CoA decarboxylase, mitochondrial (MLYCD, O95822); Carnitine O-palmitoyltransferase 2, mitochondrial (CPT2, P23786); Carnitine O-acetyltransferase (CRAT, P43155); Transporter

Genes in the diagram
SLC22A5

Compounds and other labels in the diagram
Acetyl-CoA; Adenosine monophosphate; Adenosine triphosphate; Biotin; Carbon dioxide; Coenzyme A; Fatty Acids; L-Acetylcarnitine; L-Carnitine; Magnesium; Malonyl-CoA; Manganese; Pyrophosphate

References
PMID 1607358, PMID 8584017, PMID 14702039, PMID 12189492, PMID 7892212

Pathway: Acylcarnitine hexadeca-7,10,13-trienoylcarnitine (SMP0124286, PW125742)